Glyoxylate and dicarboxylate metabolism - Apaloderma vittatum (bar-tailed trogon)
KEGG pathway avit00630
Organism: Apaloderma vittatum (bar-tailed trogon) (Eukaryotes > Animals > Birds > other Telluraves)
Derived from the reference map by orthology, which does not show that the pathway is active here.
Class: Metabolism > Carbohydrate metabolism

## Propanoyl-CoA metabolism, propanoyl-CoA => succinyl-CoA (module M00741, complete in this genome)
1. Propanoyl-CoA => (S)-Methylmalonyl-CoA. ATP + Propanoyl-CoA + HCO3- <=> ADP + Orthophosphate + (S)-Methylmalonyl-CoA (R01859, EC 6.4.1.3). Catalysed by propionyl-CoA carboxylase alpha subunit: 104281293; propionyl-CoA carboxylase beta subunit: PCCB (104267755).
2. (S)-Methylmalonyl-CoA => (R)-Methylmalonyl-CoA. (R)-Methylmalonyl-CoA <=> (S)-Methylmalonyl-CoA (R02765, EC 5.1.99.1). Catalysed by methylmalonyl-CoA/ethylmalonyl-CoA epimerase: MCEE (104269347).
3. (R)-Methylmalonyl-CoA <=> Succinyl-CoA (R00833, EC 5.4.99.2). Catalysed by methylmalonyl-CoA mutase: MMUT (104276179).

## Photorespiration (module M00532, partly present)
1. D-Ribulose 1,5-bisphosphate => 2-Phosphoglycolate + 3-Phospho-D-glycerate. Reaction R03140. No gene is listed for this step.
2. 2-Phosphoglycolate => Glycolate. Reaction R01334. No gene is listed for this step.
3. Glycolate + Oxygen <=> Glyoxylate + Hydrogen peroxide (R00475, EC 1.1.3.15). Catalysed by (S)-2-hydroxy-acid oxidase: HAO2 (104268361), HAO1 (104275744).
4. Hydrogen peroxide => Oxygen. 2 Hydrogen peroxide <=> Oxygen + 2 H2O (R00009, EC 1.11.1.6). Catalysed by catalase: CAT (104267737).
5. From the product of step 3: Glyoxylate + L-Glutamate => 2-Oxoglutarate + Glycine. Glycine + 2-Oxoglutarate <=> Glyoxylate + L-Glutamate (R00372, EC 2.6.1.44). Catalysed by alanine-glyoxylate transaminase / (R)-3-amino-2-methylpropionate-pyruvate transaminase: AGXT2 (104267461); alanine-glyoxylate transaminase / serine-glyoxylate transaminase / serine-pyruvate transaminase: AGXT (104269946).
- Alternative to step 5: Glyoxylate => Glycine. L-Alanine + Glyoxylate <=> Pyruvate + Glycine (R00369, EC 2.6.1.44). Catalysed by alanine-glyoxylate transaminase / (R)-3-amino-2-methylpropionate-pyruvate transaminase: AGXT2; alanine-glyoxylate transaminase / serine-glyoxylate transaminase / serine-pyruvate transaminase: AGXT.
6. Glycine => L-Serine. 5,10-Methylenetetrahydrofolate + Glycine + H2O <=> Tetrahydrofolate + L-Serine (R00945, EC 2.1.2.1). Catalysed by glycine hydroxymethyltransferase: SHMT1 (104280197).
7. L-Serine + Glyoxylate <=> Hydroxypyruvate + Glycine (R00588, EC 2.6.1.45). Catalysed by alanine-glyoxylate transaminase / serine-glyoxylate transaminase / serine-pyruvate transaminase: AGXT.
8. Hydroxypyruvate => D-Glycerate. D-Glycerate + NAD+ <=> Hydroxypyruvate + NADH + H+ (R01388, EC 1.1.1.81). Catalysed by glyoxylate/hydroxypyruvate reductase: GRHPR (104279526). Alternatively: D-Glycerate + NADP+ <=> Hydroxypyruvate + NADPH + H+ (R01392, EC 1.1.1.79, 1.1.1.81). Catalysed by glyoxylate/hydroxypyruvate reductase: GRHPR.
9. D-Glycerate => 3-Phospho-D-glycerate. Reaction R01514. No gene is listed for this step.
10. From the product of step 7: Glycine => Ammonia. Glycine + Tetrahydrofolate + NAD+ <=> 5,10-Methylenetetrahydrofolate + Ammonia + CO2 + NADH + H+ (R01221, EC 1.4.1.27). Catalysed by glycine cleavage system P protein (glycine dehydrogenase): GLDC (104275621); dihydrolipoyl dehydrogenase: DLD (104280909); glycine cleavage system H protein: GCSH (104276278).

## Further reactions
- Acetyl-CoA => Acetoacetyl-CoA. 2 Acetyl-CoA <=> CoA + Acetoacetyl-CoA (R00238, EC 2.3.1.9). Catalysed by acetyl-CoA C-acetyltransferase: ACAT2 (104267966), ACAT1 (104276641).
- (2S)-Ethylmalonyl-CoA <=> (2R)-Ethylmalonyl-CoA (R09979, EC 5.1.99.1). Catalysed by methylmalonyl-CoA/ethylmalonyl-CoA epimerase: MCEE.
- Citrate <=> cis-Aconitate. Citrate <=> cis-Aconitate + H2O (R01325, EC 4.2.1.3). Catalysed by aconitate hydratase: ACO1 (104277405).
- cis-Aconitate <=> Isocitrate. Isocitrate <=> cis-Aconitate + H2O (R01900, EC 4.2.1.3). Catalysed by aconitate hydratase: ACO1.
- (S)-Malate <=> Oxaloacetate. (S)-Malate + NAD+ <=> Oxaloacetate + NADH + H+ (R00342, EC 1.1.1.37). Catalysed by malate dehydrogenase: MDH1 (104277201); malate dehydrogenase: MDH2 (104271961).
- Glycolate <=> Glyoxylate. Glycolate + NADP+ <=> Glyoxylate + NADPH + H+ (R00465, EC 1.1.1.79). Catalysed by glyoxylate/hydroxypyruvate reductase: GRHPR.
- L-Glutamate => L-Glutamine. ATP + L-Glutamate + Ammonia <=> ADP + Orthophosphate + L-Glutamine (R00253, EC 6.3.1.2). Catalysed by glutamine synthetase: 104276664, 104277046.
- Hydroxypyruvate <=> 2-Hydroxy-3-oxopropanoate (R01394, EC 5.3.1.22). Catalysed by hydroxypyruvate isomerase: HYI (104279802).
- D-Glycerate => 2-Phospho-D-glycerate. D-Glycerate + ATP <=> 2-Phospho-D-glycerate + ADP (R08572, EC 2.7.1.165). Catalysed by glycerate 2-kinase: GLYCTK (104278399).
- Acetate => Acetyl-CoA. ATP + Acetate + CoA <=> AMP + Diphosphate + Acetyl-CoA (R00235, EC 6.2.1.1). Catalysed by acetyl-CoA synthetase: ACSS1 (104275054), 104275331, ACSS2 (104279197).
- 4-Hydroxy-2-oxoglutarate <=> Pyruvate + Glyoxylate (R00470, EC 4.1.3.16). Catalysed by 4-hydroxy-2-oxoglutarate aldolase: HOGA1 (104274804).

## Compounds on the reference map, across all species
Oxygen; CO2; Ammonia; Pyruvate; Acetyl-CoA; L-Glutamate; 2-Oxoglutarate; Hydrogen peroxide; Acetate; Oxaloacetate; Glycine; Succinate; Glyoxylate; L-Aspartate; Formate; L-Glutamine; L-Serine; Succinyl-CoA; Propanoyl-CoA; Glycerone phosphate; Butanoyl-CoA; (S)-Malate; Citrate; Glycolate; Hydroxypyruvate; 3-Phospho-D-glycerate; Oxalate; D-Glycerate; Glycolaldehyde; Isocitrate; Oxalyl-CoA; Acetoacetyl-CoA; cis-Aconitate; meso-Tartaric acid; 2-Phospho-D-glycerate; (S)-Methylmalonyl-CoA; Formyl-CoA; Crotonoyl-CoA; Pentanoyl-CoA; (R,R)-Tartaric acid; Dihydroxyfumarate; 2-Phosphoglycolate; 4-Hydroxy-2-oxoglutarate; 2-Hydroxy-3-oxopropanoate; D-Ribulose 1,5-bisphosphate; (R)-Methylmalonyl-CoA; Ethylene glycol; Mesaconate; 3-Ethylmalate; 3-Oxalomalate; 3-Propylmalate; Formyl phosphate; 2-Hydroxy-3-oxoadipate; 2-Hydroxy-3-oxosuccinate; trans-2,3-Epoxysuccinate; (R)-3-Hydroxybutanoyl-CoA; L-threo-3-Methylaspartate; L-Malyl-CoA; Iminoaspartate; L-erythro-3-Methylmalyl-CoA; 2-Methylfumaryl-CoA; N-Formylderivatives; (2S)-Ethylmalonyl-CoA; (2S)-Methylsuccinyl-CoA; D-erythro-3-Hydroxyaspartate; (2R)-Ethylmalonyl-CoA; D-Ribulose 1-phosphate

## Modules complete in this genome
- Propanoyl-CoA metabolism, propanoyl-CoA => succinyl-CoA (M00741)

## Related pathways
- Glycolysis / Gluconeogenesis; Citrate cycle (TCA cycle); Pentose phosphate pathway; Ascorbate and aldarate metabolism; Fatty acid degradation; Purine metabolism; Alanine, aspartate and glutamate metabolism; Glycine, serine and threonine metabolism; Cysteine and methionine metabolism; Pyruvate metabolism; Vitamin B6 metabolism; Nitrogen metabolism
